CBF1 targets
Arabidopsis thaliana, PlantRegMap

Transcription factor gene: AT4G25490

Targets with a motif in open or footprinted chromatin (404):
ACD1-LIKE, AGP18, ALC, AT1G01448, AT1G01471, AT1G02370, AT1G02405, AT1G02410, AT1G03370, AT1G04945, AT1G05030, AT1G05380, AT1G05860, AT1G06720, AT1G06730, AT1G08400, AT1G08410, AT1G10090, AT1G10720, AT1G14680, AT1G19290, AT1G20100, AT1G20110, AT1G20490, AT1G22270,
AT1G22960, AT1G24600, AT1G26100, AT1G26270, AT1G29470, AT1G30580, AT1G34220, AT1G34315, AT1G45165, AT1G49500, AT1G50954, AT1G51090, AT1G51840, AT1G52270, AT1G52630, AT1G53200, AT1G53400, AT1G53540, AT1G53633, AT1G61065, AT1G61770, AT1G64150, AT1G64760, AT1G68570, AT1G70000,
AT1G70150, AT1G71210, AT1G71420, AT1G71430, AT1G71730, AT1G71740, AT1G72120, AT1G72130, AT1G73875, AT1G73920, AT1G76020, AT1G76728, AT1G77880, AT1G78480, AT1G78560, AT1G79290, AT1G80060, AT1G80510, AT1G80930, AT2G02061, AT2G05752, AT2G05755, AT2G05812, AT2G16660, AT2G20830,
AT2G23120, AT2G24545, AT2G28050, AT2G29620, AT2G34300, AT2G34910, AT2G40400, AT2G40770, AT2G42520, AT2G43440, AT2G43445, AT2G44060, AT2G45910, AT2G46120, AT2G47844, AT2G47850, AT2G47890, AT3G01450, AT3G03890, AT3G04040, AT3G04890, AT3G05905, AT3G06310, AT3G06320, AT3G06470,
AT3G06770, AT3G07850, AT3G11280, AT3G11591, AT3G13500, AT3G13910, AT3G14890, AT3G15160, AT3G17710, AT3G18310, AT3G18870, AT3G18880, AT3G20720, AT3G23300, AT3G24150, AT3G24190, AT3G24200, AT3G24860, AT3G25210, AT3G25716, AT3G26950, AT3G27220, AT3G27230, AT3G27865, AT3G28223,
AT3G28230, AT3G28480, AT3G42150, AT3G44798, AT3G49230, AT3G51500, AT3G55940, AT3G58795, AT3G62810, AT4G00840, AT4G01140, AT4G01590, AT4G01593, AT4G13070, AT4G13110, AT4G13590, AT4G13990, AT4G14530, AT4G16500, AT4G18530, AT4G19380, AT4G19610, AT4G20030, AT4G21300, AT4G22760,
AT4G23910, AT4G23950, AT4G24160, AT4G25660, AT4G26480, AT4G27720, AT4G27880, AT4G29440, AT4G30780, AT4G31290, AT4G31875, AT4G31930, AT4G33060, AT4G35025, AT4G35030, AT4G37170, AT4G38140, AT4G38760, AT5G01670, AT5G01780, AT5G02850, AT5G04600, AT5G04710, AT5G05750, AT5G06865,
AT5G07135, AT5G08200, AT5G09380, AT5G09390, AT5G11850, AT5G13200, AT5G15220, AT5G15280, AT5G16010, AT5G17460, AT5G17840, AT5G18700, AT5G18710, AT5G18850, AT5G19025, AT5G19030, AT5G19950, AT5G24350, AT5G24970, AT5G24980, AT5G25070, AT5G25080, AT5G25754, AT5G26110, AT5G35200,
AT5G37480, AT5G37750, AT5G39410, AT5G40540, AT5G42570, AT5G44530, AT5G44565, AT5G47660, AT5G49370, AT5G49530, AT5G51130, AT5G54720, AT5G55508, AT5G55855, AT5G56140, AT5G56160, AT5G57300, AT5G57310, AT5G57510, AT5G57720, AT5G61170, AT5G61412, AT5G62290, AT5G63000, AT5G63010,
AT5G63100, AT5G63380, AT5G63820, AT5G63830, AT5G64420, AT5G65860, AT5G65880, AT5G66270, AT5G66755, ATCSA-1, ATX1, AXS2, BGLU10, BGLU9, BTI3, CAM5, CDC48C, CER7, CEV1, CGL1, CIP7, ckl4, CLUB, CNGC15, COB,
COQ3, COR15A, COX17, CPK15, CRY2, CSLG1, CUL1, CXE13, CYS1, CYSB, DCP2, DEP, DiT1, DRB4, DRT102, E13L3, EBF1, EDA14, EGY2, EHD2, ELC, EMB1687, EMB3011, ENODL19, ENODL2,
ETP1, FBW2, FDM3, FIP2, FLA15, FLA17, FSD3, FUT8, FZF, GALS1, GATA6, GATL2, GATL4, GAUT6, GBF2, GH9B18, GIF3, GILP, GLY3, GMD1, GSA1, HPY2, HUA2, HVA22A, HVA22E,
KDTA, KIN1, KIN2, KNAT5, LCAT3, LEA14, LEA4-5, LINC2, LTI30, MAP1D, MAPKKK18, MCM9, MEE4, MEE44, MEI1, MES3, MIR156d, MIR777, MORF1, MPK20, MSR1, MSR2, MTO3, MTR4, MUR3,
MYB122, MYC3, NAC027, NAR1, NDL2, NDL3, NDP1, NF-YB3, NKS1, NLA, NTMC2T5.2, OEP7, OPT4, PBC2, PDE340, PEX13, PGIP1, PHOS32, PIA1, PLA-I{beta]2, PLP3a, PMP, PnsB2, POM1, PP2C5,
PRA1.B2, PSB29, PTP1, PUB18, PUP14, PYL7, QUA3, QUL1, RAB18, RAB1A, RAP2.1, RAP2.6, RAS1, RCAR1, RCD1, RDR2, RECQL2, RHS12, RIBA2, RLP33, ROS3, SCAMP2, SDG20, SDH1-1, SERAT1;1,
SERPIN1, sks17, sks4, sks5, SLK1, SPY, SRF8, SRO1, SS1, STIPL1, STOMAGEN, SUT2, TCP11, TET2, TET3, TEX1, TGA1, TGA3, Tic20-I, Tic20-II, TMT3, TOM6, TPR3, UDG4, VAB1,
WIP3, WRKY67, ZCF61, ZYP1a
